A KEGG organism pathway
Organism: Pimephales promelas (fathead minnow) (Eukaryotes > Animals > Fishes > Cypriniformes)
Derived from the reference map by orthology, which does not show that the pathway is active here.

Genes:
- pole (120470047): DNA polymerase epsilon subunit 1 [K02324; EC 2.7.7.7]
- pole2 (120477708): DNA polymerase epsilon subunit 2 [K02325; EC 2.7.7.7]
- pole3 (120469935): DNA polymerase epsilon subunit 3 [K02326; EC 2.7.7.7]
- pold1 (120489112): DNA polymerase delta subunit 1 [K02327; EC 2.7.7.7]
- pold2 (120479365): DNA polymerase delta subunit 2 [K02328]
- polb (120489011): DNA polymerase beta [K02330; EC 2.7.7.7, 4.2.99.-]
- polg (120468284): DNA polymerase gamma 1 [K02332; EC 2.7.7.7]
- pold3 (120490876): DNA polymerase delta subunit 3 isoform X1 [K03504]
- pold4 (120491870): DNA polymerase delta subunit 4 [K03505]
- pole4 (120476415): DNA polymerase epsilon subunit 4 [K03506; EC 2.7.7.7]
- poll (120468872): DNA polymerase lambda [K03512; EC 2.7.7.7, 4.2.99.-]
- ungb (120469730): uracil-DNA glycosylase [K03648; EC 3.2.2.27]
- unga (120471810): uracil-DNA glycosylase [K03648; EC 3.2.2.27]
- mpg (120489270): DNA-3-methyladenine glycosylase [K03652; EC 3.2.2.21]
- ogg1 (120483681): N-glycosylase/DNA lyase [K03660; EC 3.2.2.-, 4.2.99.18]
- fen1 (120475891): flap endonuclease-1 [K04799; EC 3.1.-.-]
- zgc:110269 (120481614): flap endonuclease-1 [K04799; EC 3.1.-.-]
- pcna (120472166): proliferating cell nuclear antigen [K04802]
- parga (120479613): poly(ADP-ribose) glycohydrolase [K07759; EC 3.2.1.143]
- 120487118: poly(ADP-ribose) glycohydrolase [K07759; EC 3.2.1.143]
- pnkp (120478776): bifunctional polynucleotide phosphatase\/kinase [K08073; EC 3.1.3.32, 2.7.1.78]
- neil1 (120460261): endonuclease VIII-like 1 [K10567; EC 3.2.2.-, 4.2.99.18]
- neil3 (120474318): endonuclease VIII-like 3 [K10569; EC 3.2.2.-, 4.2.99.18]
- 120474324: endonuclease VIII-like 3 [K10569; EC 3.2.2.-, 4.2.99.18]
- lig1 (120495316): DNA ligase 1 [K10747; EC 6.5.1.1, 6.5.1.6, 6.5.1.7]
- rfc1 (120494261): replication factor C subunit 1 [K10754]
- rfc2 (120490104): replication factor C subunit 2 [K10755]
- rfc4 (120492109): replication factor C subunit 4 [K10755]
- rfc5 (120470331): replication factor C subunit 5 [K10756]
- rfc3 (120482184): replication factor C subunit 3 [K10756]
- apex1 (120476641): AP endonuclease 1 [K10771; EC 3.1.11.2]
- si:ch211-141o9.10 (120488694): AP endonuclease 1 [K10771; EC 3.1.11.2]
- nthl1 (120488561): endonuclease III [K10773; EC 3.2.2.-, 4.2.99.18]
- lig3 (120472047): DNA ligase 3 [K10776; EC 6.5.1.1]
- parp4 (120463323): protein mono-ADP-ribosyltransferase PARP4 [K10798; EC 2.4.2.-]
- parp2 (120465080): LOW QUALITY PROTEIN: poly [ADP-ribose] polymerase 2 [K10798, K28005; EC 2.4.2.-, 2.4.2.30]
- parp3 (120491518): protein mono-ADP-ribosyltransferase PARP3 [K10798; EC 2.4.2.-]
- smug1 (120473437): single-strand selective monofunctional uracil DNA glycosylase [K10800; EC 3.2.2.-]
- mbd4 (120481278): methyl-CpG-binding domain protein 4 [K10801; EC 3.2.2.-]
- hmgb1b (120478935): high mobility group protein B1b [K10802]
- hmgb1a (120482131): high mobility group protein B1a [K10802]
- xrcc1 (120471177): DNA-repair protein XRCC1 [K10803]
- xndc1n (120494748): DNA-repair protein XRCC1 [K10803]
- tdp1 (120479071): tyrosyl-DNA phosphodiesterase 1 [K10862; EC 3.1.4.-]
- aptx (120489166): aprataxin [K10863; EC 3.6.1.70, 3.6.1.71, 3.6.1.72]
- adprs (120477092): poly(ADP-ribose) glycohydrolase ARH3 [K11687; EC 3.2.1.143]
- tdg.2 (120459009): thymine-DNA glycosylase [K20813; EC 3.2.2.29]
- tdg.1 (120459087): thymine-DNA glycosylase [K20813; EC 3.2.2.29]
- parp1 (120493983): poly [ADP-ribose] polymerase 1 [K24070; EC 2.4.2.30]

This pathway is Base excision repair - Pimephales promelas (fathead minnow).
KEGG pathway pprm03410
Class: Genetic Information Processing > Replication and repair
